Protein biosynthesis > translation initiation > Pre-Initiation Complex (PIC) module > eIF2 Met-tRNA binding factor activity > eIF2-GDP recycling complex (eIF2B) > component eIF2B-epsilon
Triticum aestivum, MapMan bin assignment (PLAZA 5.0)

Identifier: 17.4.1.2.3.5
Parent bin: Protein biosynthesis > translation initiation > Pre-Initiation Complex (PIC) module > eIF2 Met-tRNA binding factor activity > eIF2-GDP recycling complex (eIF2B)

Genes assigned to this bin (6):
- LOC123139590 (translation initiation factor eIF-2B subunit epsilon)
- LOC123146083 (translation initiation factor eIF-2B subunit epsilon)
- LOC123128928 (translation initiation factor eIF-2B subunit epsilon)
- LOC123119646 (translation initiation factor eIF-2B subunit epsilon)
- LOC123110623 (translation initiation factor eIF-2B subunit epsilon)
- LOC123102447 (translation initiation factor eIF-2B subunit epsilon)
